Samm50
Organism: Rattus norvegicus (translated from human by orthology)
Evidence: text mining, prediction, high-throughput screens or automatic expansion of pathway diagrams; not curated as such by hand
Identifier: Q6AXV4
Protein name: Sorting and assembly machinery component 50 homolog

Text-mined or predicted regulation:
1. Transcription factors without a cited paper, each regulates transcription of Samm50: A0A8I5ZMQ8, Esr1, Fos, Hnf4a, Mitf, Tfap2c [PAZAR, DoRothEA confidence D]